UMP biosynthesis via de novo pathway in Lichenibacterium ramalinae

Class: Pyrimidine metabolism. Proteins placed by automatic annotation (unreviewed entries).

Sub-pathway: (S)-dihydroorotate from bicarbonate
Step 1 of 3: carbamoyl-phosphate synthase (glutamine-hydrolyzing) (EC 6.3.5.5); glutaminase (EC 3.5.1.2). Genes: carA (D3272_11050, A0A4Q2RDL3)
  hydrogencarbonate + L-glutamine + 2 ATP + H2O = carbamoyl phosphate + L-glutamate + 2 ADP + phosphate + 2 H(+) [RHEA:18633]
  L-glutamine + H2O = L-glutamate + NH4(+) [RHEA:15889]
Step 1 of 3: carbamoyl-phosphate synthase (glutamine-hydrolyzing) (EC 6.3.5.5); carbamoyl-phosphate synthase (ammonia) (EC 6.3.4.16). Genes: carB (D3272_03050, A0A4Q2RIH9)
  hydrogencarbonate + L-glutamine + 2 ATP + H2O = carbamoyl phosphate + L-glutamate + 2 ADP + phosphate + 2 H(+) [RHEA:18633]
  hydrogencarbonate + NH4(+) + 2 ATP = carbamoyl phosphate + 2 ADP + phosphate + 2 H(+) [RHEA:18029]
Step 2 of 3: aspartate carbamoyltransferase (EC 2.1.3.2). Genes: pyrB (D3272_16960, A0A4Q2R9F0)
  carbamoyl phosphate + L-aspartate = N-carbamoyl-L-aspartate + phosphate + H(+) [RHEA:20013]

Sub-pathway: UMP from orotate
Step 2 of 2: orotidine-5'-phosphate decarboxylase (EC 4.1.1.23). Genes: pyrF (D3272_16950, A0A4Q2RB35)
  orotidine 5'-phosphate + H(+) = UMP + CO2 [RHEA:11596]

Not placed at a step:
Other members. Genes: D3272_16945 (A0A4Q2R9S9)
